# RNA polymerase - Blochmannia endosymbiont of Colobopsis nipponica
KEGG pathway bec03020
Organism: Blochmannia endosymbiont of Colobopsis nipponica (Prokaryotes > Bacteria > Enterobacteria > Blochmanniella)
Derived from the reference map by orthology, which does not show that the pathway is active here.
Class: Genetic Information Processing > Transcription

Genes:
  rpoB (GN160_02710): DNA-directed RNA polymerase subunit beta [K03043; EC 2.7.7.6]
  rpoC (GN160_02715): DNA-directed RNA polymerase subunit beta' [K03046; EC 2.7.7.6]
  rpoA (GN160_01115): DNA-directed RNA polymerase subunit alpha [K03040; EC 2.7.7.6]
  rpoZ (GN160_02295): DNA-directed RNA polymerase subunit omega [K03060; EC 2.7.7.6]
